Heme O biosynthesis in Rheinheimera riviphila

Class: Porphyrin-containing compound metabolism. Proteins placed by automatic annotation (unreviewed entries).

Sub-pathway: heme O from protoheme
Step 1 of 1: heme o synthase (EC 2.5.1.141). Genes: cyoE (EOE67_08320, A0A437QZN5)
  heme b + (2E,6E)-farnesyl diphosphate + H2O = Fe(II)-heme o + diphosphate [RHEA:28070]
